Pathway: Nucleotide excision repair - Limnobaculum parvum
KEGG pathway lpv03420
Organism: Limnobaculum parvum (Prokaryotes > Bacteria > Enterobacteria > Limnobaculum)
Genes are placed on KEGG's reference pathway by orthology. The organism may not use every step.
Class: Genetic Information Processing > Replication and repair

[Genes]
HYN51_00545: transcription-repair coupling factor [K03723; EC 5.6.2.4]
HYN51_07760: excinuclease ABC subunit UvrA [K03701]
HYN51_03025: excinuclease ABC subunit B [K03702]
uvrC (HYN51_00405): excinuclease ABC subunit UvrC [K03703]
HYN51_09600: DNA helicase II [K03657; EC 5.6.2.4]
HYN51_10610: DNA polymerase I [K02335; EC 2.7.7.7]
HYN51_10725: NAD-dependent DNA ligase LigB [K01972; EC 6.5.1.2]
ligA (HYN51_14615): NAD-dependent DNA ligase LigA [K01972; EC 6.5.1.2]
